Organism: Fusarium oligoseptatum. Proteins placed by automatic annotation (unreviewed entries).

Sub-pathway: acetyl-CoA from acetate
Step 1 of 2: acetate kinase (EC 2.7.2.1). Genes: CEP52_003082 (A0A428UA85)
  acetate + ATP = acetyl phosphate + ADP [RHEA:11352]

Pathway: acetyl-CoA biosynthesis (metabolic intermediate biosynthesis) in Fusarium oligoseptatum.
